Organism: Marchantia polymorpha
Source: MapMan bin assignment (PLAZA 5.0)

Genes assigned to this bin (4):
Mapoly0011s0028, Mapoly0015s0018, Mapoly0051s0047, Mapoly0065s0002

MapMan bin: Protein homeostasis > proteolysis > cysteine-type peptidase activities > C97-class peptidase (PPPDE)
Identifier: 19.4.1.7
Parent bin: Protein homeostasis > proteolysis > cysteine-type peptidase activities
